Predicted complex CBFB-FBXW12-RUNX1-RUNX2 and others
Organism: Homo sapiens
Complex Portal accession: CPX-13279

Components:
RUNX1 (Runt-related transcription factor 1, UniProt Q01196)
RUNX3 (Runt-related transcription factor 3, UniProt Q13761)
RUNX2 (Runt-related transcription factor 2, UniProt Q13950)
CBFB (Core-binding factor subunit beta, UniProt Q13951)
FBXW12 (F-box/WD repeat-containing protein 12, UniProt Q6X9E4)

hu.MAP: huMAP3_01783.1
Evidence: machine learning method evidence used in automatic assertion (ECO:0008004)